# Bacterial chemotaxis - Rossellomorea sp. y25
KEGG pathway ross02030
Organism: Rossellomorea sp. y25 (Prokaryotes > Bacteria > Bacilli > Rossellomorea)
The steps and any description are KEGG's general ones. This genome's genes are matched to them by orthology.
Class: Cellular Processes > Cell motility

Chemotaxis is the process by which cells sense chemical gradients in their environment and then move towards more favorable conditions. In chemotaxis, events at the receptors control autophosphorylation of the CheA histidine kinase, and the phosphohistidine is the substrate for the response regulator CheY, which catalyzes the transfer of the phosphoryl group to a conserved aspartate. The resulting CheY-P can interact with the switch mechanism in the motor. This interaction causes a change in behavior, such as in direction or speed of rotation of flagella.

Interactions and regulation (reference wiring, genes placed by orthology):
- Key: -> activation, -| inhibition, => induced expression, =| repressed expression, --- binding, -+- dissociation, ..> indirect effect, -/- lost interaction, ... state change.
- V2W31_10025 [cheA] -> V2W31_09975 [cheY]/V2W31_10550 [cheY]; V2W31_10020 [cheB]; V2W31_08890 [cheV] (phosphorylation)
- V2W31_10020 [cheB] -> V2W31_02960 [mcp] group (V2W31_02960 [mcp], V2W31_13570 [mcp], V2W31_15340 [mcp], V2W31_22105 [mcp], V2W31_22975 [mcp]) (demethylation, inhibition)
- V2W31_02960 [mcp] group -> the complex of V2W31_10030 [cheW]/V2W31_14705 [cheW] + V2W31_10025 [cheA]
- V2W31_09975 [cheY]/V2W31_10550 [cheY] ..> the complex of fliY + fliM + fliG
- V2W31_09975 [cheY]/V2W31_10550 [cheY] -+- V2W31_10035 [cheC]
- V2W31_10035 [cheC] --- V2W31_10040 [cheD]
- V2W31_10040 [cheD] -> V2W31_02960 [mcp] group
- the complex of fliY + fliM + fliG ..> the complex of motA/motP + motB/motS
- V2W31_14120 [cheR] -> V2W31_02960 [mcp] group (methylation, inhibition)
- fliY -| V2W31_09975 [cheY]/V2W31_10550 [cheY] (dephosphorylation)
- D-Ribose -> rbsB

Genes:
- V2W31_02960: methyl-accepting chemotaxis protein [K03406]
- V2W31_13570: methyl-accepting chemotaxis protein [K03406]
- V2W31_15340: methyl-accepting chemotaxis protein [K03406]
- V2W31_22105: methyl-accepting chemotaxis protein [K03406]
- V2W31_22975: methyl-accepting chemotaxis protein [K03406]
- rbsB (V2W31_17605): (GenBank) ribose ABC transporter substrate-binding protein RbsB [K10439]
- V2W31_10025: chemotaxis protein CheA [K03407; EC 2.7.13.3]
- V2W31_10030: chemotaxis protein CheW [K03408]
- V2W31_14705: chemotaxis protein CheW [K03408]
- V2W31_09975: response regulator [K03413]
- V2W31_10550: response regulator [K03413]
- V2W31_10035: chemotaxis protein CheC [K03410]
- V2W31_10020: chemotaxis response regulator protein-glutamate methylesterase [K03412; EC 3.1.1.61, 3.5.1.44]
- V2W31_08890: chemotaxis protein [K03415]
- V2W31_10040: chemotaxis protein CheD [K03411; EC 3.5.1.44]
- V2W31_14120: protein-glutamate O-methyltransferase CheR [K00575; EC 2.1.1.80]
- fliG (V2W31_09910): (GenBank) flagellar motor switch protein FliG [K02410]
- fliM (V2W31_09965): (GenBank) flagellar motor switch protein FliM [K02416]
- fliY (V2W31_09970): (GenBank) flagellar motor switch phosphatase FliY [K02417]
- motA (V2W31_02965): (GenBank) flagellar motor stator protein MotA [K02556]
- motP (V2W31_18085): (GenBank) flagellar motor protein MotP [K02556]
- motB (V2W31_02970): (GenBank) flagellar motor protein MotB [K02557]
- motS (V2W31_18080): (GenBank) flagellar motor protein MotS [K02557]
